Pentose phosphate pathway in Bifidobacterium pullorum LMG 21816
Subsystem of AGORA2 Bifidobacterium pullorum LMG 21816, a genome-scale metabolic model of Bifidobacterium pullorum LMG 21816, version 2.01. It holds 13 reactions and 11 genes.

1. Deoxyribokinase, EC 2.7.1.15
   ATP + 2-deoxy-D-ribose => 2-deoxy-D-ribose 5-phosphate(2-) + ADP + H+  (cytosol)
   Genes: BPULL_RS05535
   Rhea 30874; KEGG R02750; MetaNetX MNXR97781

2. Sedoheptulose 1,7-bisphosphate D-glyceraldehyde-3-phosphate-lyase, EC 4.1.2.13
   Sedoheptulose 1,7-bisphosphate <=> Dihydroxyacetone phosphate + D-Erythrose 4-phosphate  (cytosol)
   Genes: BPULL_RS05180
   MetaNetX MNXR2186

3. Transaldolase, EC 2.2.1.2
   Glyceraldehyde 3-phosphate + Sedoheptulose 7-phosphate <=> D-Erythrose 4-phosphate + D-Fructose 6-phosphate  (cytosol)
   Genes: BPULL_RS02065
   KEGG R01827; MetaNetX MNXR104715

4. Transketolase, EC 2.2.1.1
   D-Erythrose 4-phosphate + D-xylulose 5-phosphate(2-) <=> D-Fructose 6-phosphate + Glyceraldehyde 3-phosphate  (cytosol)
   Genes: BPULL_RS02070
   KEGG R01830; MetaNetX MNXR104869

5. Transketolase, EC 2.2.1.1
   alpha-D-Ribose 5-phosphate + D-xylulose 5-phosphate(2-) <=> Glyceraldehyde 3-phosphate + Sedoheptulose 7-phosphate  (cytosol)
   Genes: BPULL_RS02070
   MetaNetX MNXR104868

6. Ribokinase, EC 2.7.1.15
   ATP + D-ribose => ADP + H+ + alpha-D-Ribose 5-phosphate  (cytosol)
   Genes: BPULL_RS05535
   MetaNetX MNXR103431

7. Phosphoribosylpyrophosphate Synthetase, EC 2.7.6.1
   ATP + alpha-D-Ribose 5-phosphate <=> AMP + H+ + 5-Phospho-alpha-D-ribose 1-diphosphate  (cytosol)
   Genes: BPULL_RS05950 or BPULL_RS03340
   MetaNetX MNXR103215

8. Ribose-5-Phosphate Isomerase, EC 5.3.1.6
   alpha-D-Ribose 5-phosphate <=> D-ribulose 5-phosphate(2-)  (cytosol)
   Genes: BPULL_RS08200
   MetaNetX MNXR104084

9. Ribulose 5-Phosphate 3-Epimerase, EC 5.1.3.1
   D-ribulose 5-phosphate(2-) <=> D-xylulose 5-phosphate(2-)  (cytosol)
   Genes: BPULL_RS03645
   KEGG R01529; MetaNetX MNXR104083

10. D-Xylulose 5-phosphate D-glyceraldehyde-3-phosphate-lyase, EC 4.1.2.22
   phosphate + D-xylulose 5-phosphate(2-) => Acetyl phosphate + Glyceraldehyde 3-phosphate + H2O  (cytosol)
   Genes: BPULL_RS02990
   MetaNetX MNXR79509

11. D-Ribulokinase, EC 2.7.1.47
   ATP + D-ribulose => ADP + H+ + D-ribulose 5-phosphate(2-)  (cytosol)
   Genes: BPULL_RS06325

12. L-ribulokinase (L-ribulose), EC 2.7.1.16
   ATP + L-Ribulose => ADP + H+ + L-Ribulose 5-phosphate  (cytosol)
   Genes: BPULL_RS06325
   MetaNetX MNXR5448

13. Xylulokinase, EC 2.7.1.17
   ATP + D-xylulose => ADP + H+ + D-xylulose 5-phosphate(2-)  (cytosol)
   Genes: BPULL_RS08665
   KEGG R01639; MetaNetX MNXR105255

Genes: BPULL_RS05535, BPULL_RS05180, BPULL_RS05950, BPULL_RS03340, BPULL_RS06325, BPULL_RS03645, BPULL_RS08200, BPULL_RS02065, BPULL_RS02070, BPULL_RS02990, BPULL_RS08665